Glycerol degradation via glycerol kinase pathway in Microvirga thermotolerans

Class: Polyol metabolism. Proteins placed by automatic annotation (unreviewed entries).

Sub-pathway: sn-glycerol 3-phosphate from glycerol
Step 1 of 1: glycerol kinase (EC 2.7.1.30). Genes: glpK (GDR74_06710, A0A5P9JWA6)
  glycerol + ATP = sn-glycerol 3-phosphate + ADP + H(+) [RHEA:21644]
